Pathway: alpha-Linolenic acid metabolism - Mammaliicoccus sciuri
KEGG pathway sscu00592
Organism: Mammaliicoccus sciuri (Prokaryotes > Bacteria > Bacilli > Mammaliicoccus)
Genes are placed on KEGG's reference pathway by orthology. The organism may not use every step.
Class: Metabolism > Lipid metabolism

## Reactions
3-Oxo-OPC8-CoA => OPC6-CoA. OPC6-CoA + Acetyl-CoA <=> CoA + 3-Oxo-OPC8-CoA (R07891, EC 2.3.1.16). Catalysed by acetyl-CoA acyltransferase: CEP64_00200.
3-Oxo-OPC6-CoA => OPC4-CoA. OPC4-CoA + Acetyl-CoA <=> CoA + 3-Oxo-OPC6-CoA (R07895, EC 2.3.1.16). Catalysed by acetyl-CoA acyltransferase: CEP64_00200.
3-Oxo-OPC4-CoA => (+)-7-Isojasmonic acid CoA. (+)-7-Isojasmonic acid CoA + Acetyl-CoA <=> CoA + 3-Oxo-OPC4-CoA (R07899, EC 2.3.1.16). Catalysed by acetyl-CoA acyltransferase: CEP64_00200.
